Calcium signaling pathway - Bos taurus (cow)
KEGG pathway bta04020
Organism: Bos taurus (cow) (Eukaryotes > Animals > Mammals > Artiodactyla)
Derived from the reference map by orthology, which does not show that the pathway is active here.
Class: Environmental Information Processing > Signal transduction

Ca2+ that enters the cell from the outside is a principal source of signal Ca2+. Entry of Ca2+ is driven by the presence of a large electrochemical gradient across the plasma membrane. Cells use this external source of signal Ca2+ by activating various entry channels with widely different properties. The voltage-operated channels (VOCs) are found in excitable cells and generate the rapid Ca2+ fluxes that control fast cellular processes. There are many other Ca2+-entry channels, such as the receptor-operated channels (ROCs), for example the NMDA (N-methyl-D-aspartate) receptors (NMDARs) that respond to glutamate. There also are second-messenger-operated channels (SMOCs) and store-operated channels (SOCs). The other principal source of Ca2+ for signalling is the internal stores that are located primarily in the endoplasmic/sarcoplasmic reticulum (ER/SR), in which inositol-1,4,5-trisphosphate receptors (IP3Rs) or ryanodine receptors (RYRs) regulate the release of Ca2+. The principal activator of these channels is Ca2+ itself and this process of Ca2+-induced Ca2+ release is central to the mechanism of Ca2+ signalling. Various second messengers or modulators also control the release of Ca2+. IP3, which is generated by pathways using different isoforms of phospholipase C (PLCbeta, delta, epsilon, gamma and zeta), regulates the IP3Rs. Cyclic ADP-ribose (cADPR) releases Ca2+ via RYRs. Nicotinic acid adenine dinucleotide phosphate (NAADP) may activate a distinct Ca2+ release mechanism on separate acidic Ca2+ stores. Ca2+ release via the NAADP-sensitive mechanism may also feedback onto either RYRs or IP3Rs. cADPR and NAADP are generated by CD38. This enzyme might be sensitive to the cellular metabolism, as ATP and NADH inhibit it. The influx of Ca2+ from the environment or release from internal stores causes a very rapid and dramatic increase in cytoplasmic calcium concentration, which has been widely exploited for signal transduction. Some proteins, such as troponin C (TnC) involved in muscle contraction, directly bind to and sense Ca2+. However, in other cases Ca2+ is sensed through intermediate calcium sensors such as calmodulin (CALM).

[Interactions and regulation (reference wiring, genes placed by orthology)]
  SLC8A1/SLC8A3/SLC8A2 is linked to Sodium cation and Calcium cation (relation type not given).
  Calcium cation is linked to PLCD1/PLCD4/PLCD3 and MCU (relation type not given).
  PLCD1/PLCD4/PLCD3 is linked to ITPR1/ITPR2/ITPR3 via D-myo-Inositol 1,4,5-trisphosphate.
  PLCD1/PLCD4/PLCD3 is linked to PRKCA/PRKCB/PRKCG via Diacylglycerol.
  ITPR1/ITPR2/ITPR3 is linked to Calcium cation (relation type not given).
  PRKCA/PRKCB/PRKCG is linked to Calcium cation (relation type not given).
  CHRM1 group (CHRM1, CHRM3, CHRM5, ADRB1, ADRB2, ADRB3, DRD1, HRH2, HTR4, HTR5A, HTR5B, HTR6, HTR7, ADORA2A, ADORA2B, DRD5) activates GNAS/GNAL.
  GNAS/GNAL activates ADCY1 group (ADCY1, ADCY2, ADCY3, ADCY4, ADCY7, ADCY8, ADCY9).
  ADCY1 group is linked to PRKACA/PRKACB via 3',5'-Cyclic AMP.
  PRKACA/PRKACB inhibits PLN by phosphorylation.
  PLN inhibits ATP2A1/ATP2A3/ATP2A2.
  ATP2A1/ATP2A3/ATP2A2 is linked to Calcium cation (relation type not given).
  ATP2B1 group (ATP2B1, ATP2B2, ATP2B3, ATP2B4) is linked to Calcium cation (relation type not given).
  STIM1/STIM2 activates ORAI1/ORAI2/ORAI3.
  ORAI1/ORAI2/ORAI3 is linked to Calcium cation (relation type not given).
  SLN group (SLN, MRLN, ARLN, ERLN) inhibits ATP2A1/ATP2A3/ATP2A2.
  The complex of VDAC1/VDAC2/VDAC3 + PPIF + SLC25A4 group (SLC25A4, SLC25A5, SLC25A6, SLC25A31, 787122 [SLC25A4S], 132344463 [SLC25A4S]) is linked to Calcium cation (relation type not given).
  TNNC1/TNNC2 is linked to Calcium cation (relation type not given).
  CACNA1C group (CACNA1C, CACNA1D, CACNA1F, CACNA1S) is linked to Calcium cation (relation type not given).
  CACNA1C group activates RYR1/RYR2/RYR3.
  RYR1/RYR2/RYR3 is linked to Calcium cation (relation type not given).
  CACNA1A/CACNA1B/CACNA1E is linked to Calcium cation (relation type not given).
  CACNA1G/CACNA1H/CACNA1I is linked to Calcium cation (relation type not given).
  CHRNA7 group (CHRNA7, GRIN1, GRIN2A, GRIN2B, GRIN2C, GRIN2D, GRIN3A, GRIN3B, P2RX1, P2RX2, P2RX3, P2RX4, P2RX5, P2RX6, P2RX7) is linked to Calcium cation (relation type not given).
  HRC binds TRDN.
  HRC binds ATP2A1/ATP2A3/ATP2A2.
  PHKG1 group (PHKG1, PHKG2, PHKB, PHKA1, PHKA2) binds CALM group (CALM, CALM3, CALM1, CALML5, CALM2, CALML6, CALML4, 104973792 [CALM]).
  CALM group activates MYLK group (MYLK, MYLK2, MYLK3, MYLK4), PDE1A/PDE1B/PDE1C and ADCY1/ADCY3/ADCY8.
  CALM group is linked to Calcium cation (relation type not given).
  CALM group binds NOS1/NOS2/NOS3.
  PPP3CA group (PPP3CA, PPP3CC, PPP3CB, PPP3R1, PPP3R2) binds CALM group.
  PPP3CA group activates NFATC1 group (NFATC1, NFATC2, NFATC3, NFATC4) and TFEB by dephosphorylation.
  CAMK1G group (CAMK1G, CAMK1, CAMK1D, CAMK2G, CAMK2B, CAMK2A, CAMK2D, CAMK4) binds CALM group.
  EGF group (EGF, TGFA, PDGFA, PDGFB, PDGFC, PDGFD, FGF1, FGF2, FGF8, FGF10, FGF20, FGF6, FGF7, FGF16, FGF4, FGF18, FGF22, FGF3, FGF17, FGF5, FGF9, FGF19, FGF21, FGF23, VEGFA, VEGFB, VEGFD, VEGFC, NGF, HGF, MST1, GDNF) activates EGFR group (EGFR, ERBB2, ERBB3, ERBB4, PDGFRA, PDGFRB, FGFR1, FGFR2, FGFR3, FGFR4, FLT1, FLT4, KDR, NTRK1, NTRK2, NTRK3, MET, MST1R, RET).
  EGFR group activates PLCG1/PLCG2.
  PLCG1/PLCG2 is linked to ITPR1/ITPR2/ITPR3 via D-myo-Inositol 1,4,5-trisphosphate.
  PLCG1/PLCG2 is linked to PRKCA/PRKCB/PRKCG via Diacylglycerol.
  F2R group (F2R, BDKRB1, BDKRB2, CHRM1, CHRM2, CHRM3, ADRA1A, ADRA1B, ADRA1D, HRH1, HTR2A, HTR2B, HTR2C, AGTR1, GRPR, CCKAR, CCKBR, CXCR4, EDNRA, EDNRB, NTSR1, TACR1, TACR2, TACR3, AVPR1A, AVPR1B, OXTR, LHCGR, PTGER1, PTGER3, PTGFR, TBXA2R, PTAFR, TRHR, LTB4R2, CYSLTR1, CYSLTR2, GRM1, GRM5, 517901 [TRHR], 100847115 [TRHR]) activates GNAQ group (GNAQ, GNA11, GNA14, GNA15).
  GNAQ group activates PLCB1 group (PLCB1, PLCB4, PLCB3, PLCB2).
  PLCB1 group is linked to ITPR1/ITPR2/ITPR3 via D-myo-Inositol 1,4,5-trisphosphate.
  PLCB1 group is linked to PRKCA/PRKCB/PRKCG via Diacylglycerol.
  100300850 [TRAV]/509513 [TRBV]/100300510 [TRBV] activates PLCG1/PLCG2.
  524810 [IGH] group (524810 [IGH], 100300716 [IGH], 100300806 [IGH], 104968484 [IGH]) activates PLCG1/PLCG2.
  PLCE1 is linked to ITPR1/ITPR2/ITPR3 via D-myo-Inositol 1,4,5-trisphosphate.
  PLCE1 is linked to PRKCA/PRKCB/PRKCG via Diacylglycerol.
  PLCE1 is linked to 3',5'-Cyclic AMP (relation type not given).
  PLCZ1 is linked to ITPR1/ITPR2/ITPR3 via D-myo-Inositol 1,4,5-trisphosphate.
  PLCZ1 is linked to PRKCA/PRKCB/PRKCG via Diacylglycerol.
  CASQ1/CASQ2 binds the complex of TRDN + ASPH + RYR1/RYR2/RYR3.
  PTK2B is linked to Calcium cation (relation type not given).
  CD38 is linked to RYR1/RYR2/RYR3 via Cyclic ADP-ribose.
  CD38 is linked to ATP and NADH (relation type not given).
  CD38 is linked to TPCN1/TPCN2 via Nicotinic acid adenine dinucleotide phosphate.
  TPCN1/TPCN2 is linked to Calcium cation (relation type not given).
  SPHK1/SPHK2 is linked to Sphingosine 1-phosphate (relation type not given).
  1-Phosphatidyl-1D-myo-inositol 3,5-bisphosphate is linked to TPCN1/TPCN2 and MCOLN1/MCOLN2/MCOLN3 (relation type not given).
  MCOLN1/MCOLN2/MCOLN3 is linked to Calcium cation (relation type not given).
  ITPKB/ITPKA/ITPKC is linked to Calcium cation (relation type not given).

[Genes]
  SLC8A1 (337925): sodium/calcium exchanger 1 precursor [K05849]
  SLC8A3 (540307): sodium/calcium exchanger 3 precursor [K05849]
  SLC8A2 (535881): sodium/calcium exchanger 2 isoform X1 [K05849]
  ATP2B1 (282641): plasma membrane calcium-transporting ATPase 1 [K05850; EC 7.2.2.10]
  ATP2B2 (613800): plasma membrane calcium-transporting ATPase 2 [K05850; EC 7.2.2.10]
  ATP2B3 (504353): plasma membrane calcium-transporting ATPase 3 [K05850; EC 7.2.2.10]
  ATP2B4 (282146): plasma membrane calcium-transporting ATPase 4 [K05850; EC 7.2.2.10]
  CHRM1 (281684): muscarinic acetylcholine receptor M1 [K04129]
  CHRM3 (281685): muscarinic acetylcholine receptor M3 [K04131]
  CHRM5 (281686): muscarinic acetylcholine receptor M5 [K04133]
  ADORA2A (617828): adenosine receptor A2a [K04266]
  ADORA2B (529760): adenosine receptor A2b [K04267]
  ADRB1 (281604): beta-1 adrenergic receptor [K04141]
  ADRB2 (281605): beta-2 adrenergic receptor [K04142]
  ADRB3 (281606): beta-3 adrenergic receptor [K04143]
  DRD1 (281125): D(1A) dopamine receptor [K04144]
  DRD5 (526221): D(1B) dopamine receptor [K05840]
  HRH2 (521257): histamine H2 receptor isoform X4 [K04150]
  HTR4 (317708): 5-hydroxytryptamine receptor 4 [K04160]
  HTR5A (541200): 5-hydroxytryptamine receptor 5A [K04161]
  HTR5B (523484): 5-hydroxytryptamine receptor 5B [K04161]
  HTR6 (512167): 5-hydroxytryptamine receptor 6 [K04162]
  HTR7 (538510): 5-hydroxytryptamine receptor 7 isoform X1 [K04163]
  GNAS (281793): SCG6 (secretogranin VI) isoform SCG6 precursor [K04632]
  GNAL (100124520): guanine nucleotide-binding protein G(olf) subunit alpha [K04633]
  ADCY1 (281601): adenylate cyclase type 1 [K08041; EC 4.6.1.1]
  ADCY2 (510708): adenylate cyclase type 2 [K08042; EC 4.6.1.1]
  ADCY3 (535603): adenylate cyclase type 3 [K08043; EC 4.6.1.1]
  ADCY4 (788151): adenylate cyclase type 4 [K08044; EC 4.6.1.1]
  ADCY7 (281603): adenylate cyclase type 7 [K08047; EC 4.6.1.1]
  ADCY8 (535017): adenylate cyclase type 8 [K08048; EC 4.6.1.1]
  ADCY9 (525482): adenylate cyclase type 9 [K08049; EC 4.6.1.1]
  PRKACA (282322): cAMP-dependent protein kinase catalytic subunit alpha [K04345; EC 2.7.11.11]
  PRKACB (282323): cAMP-dependent protein kinase catalytic subunit beta [K04345; EC 2.7.11.11]
  PLN (100125240): cardiac phospholamban [K05852]
  SLN (100296455): sarcolipin [K22642]
  MRLN (101902281): myoregulin [K22643]
  ARLN (615008): uncharacterized protein C4orf3 homolog isoform X2 [K26467]
  ERLN (100302389): small integral membrane protein 6 [K26468]
  ATP2A1 (518117): sarcoplasmic/endoplasmic reticulum calcium ATPase 1 [K05853; EC 7.2.2.10]
  ATP2A3 (512313): sarcoplasmic/endoplasmic reticulum calcium ATPase 3 [K05853; EC 7.2.2.10]
  ATP2A2 (540568): sarcoplasmic/endoplasmic reticulum calcium ATPase 2 [K05853; EC 7.2.2.10]
  HRC (617610): sarcoplasmic reticulum histidine-rich calcium-binding protein precursor [K23450]
  STIM1 (534816): stromal interaction molecule 1 precursor [K16059]
  STIM2 (541299): stromal interaction molecule 2 isoform X1 [K18196]
  ORAI1 (517688): calcium release-activated calcium channel protein 1 [K16056]
  ORAI2 (511233): protein orai-2 [K16057]
  ORAI3 (515971): protein orai-3 [K16058]
  CACNA1C (408015): voltage-dependent L-type calcium channel subunit alpha-1C isoform X1 [K04850]
  CACNA1D (408013): voltage-dependent L-type calcium channel subunit alpha-1D [K04851]
  CACNA1F (509779): voltage-dependent L-type calcium channel subunit alpha-1F [K04853]
  CACNA1S (100337204): voltage-dependent L-type calcium channel subunit alpha-1S isoform X1 [K04857]
  CACNA1A (282648): voltage-dependent P/Q-type calcium channel subunit alpha-1A [K04344]
  CACNA1B (282410): voltage-dependent N-type calcium channel subunit alpha-1B [K04849]
  CACNA1E (353113): voltage-dependent R-type calcium channel subunit alpha-1E [K04852]
  CACNA1G (282411): voltage-dependent T-type calcium channel subunit alpha-1G [K04854]
  CACNA1H (282412): voltage-dependent T-type calcium channel subunit alpha-1H isoform X1 [K04855]
  CACNA1I (282413): voltage-dependent T-type calcium channel subunit alpha-1I isoform X1 [K04856]
  CHRNA7 (282178): neuronal acetylcholine receptor subunit alpha-7 precursor [K04809]
  GRIN1 (100336579): glutamate receptor ionotropic, NMDA 1 isoform X1 [K05208]
  GRIN2A (524212): glutamate receptor ionotropic, NMDA 2A [K05209]
  GRIN2B (537804): glutamate receptor ionotropic, NMDA 2B precursor [K05210]
  GRIN2C (535158): glutamate receptor ionotropic, NMDA 2C precursor [K05211]
  GRIN2D (618181): glutamate receptor ionotropic, NMDA 2D [K05212]
  GRIN3A (100295209): glutamate receptor ionotropic, NMDA 3A precursor [K05213]
  GRIN3B (616000): glutamate receptor ionotropic, NMDA 3B [K05214]
  P2RX1 (514898): P2X purinoceptor 1 [K05215]
  P2RX2 (527499): P2X purinoceptor 2 [K05216]
  P2RX3 (530468): P2X purinoceptor 3 [K05217]
  P2RX4 (338036): P2X purinoceptor 4 [K05218]
  P2RX5 (338035): P2X purinoceptor 5 [K05219]
  P2RX6 (618262): P2X purinoceptor 6 isoform X2 [K05221]
  P2RX7 (286814): P2X purinoceptor 7 [K05220]
  RYR1 (100139857): ryanodine receptor 1 [K04961]
  RYR2 (537376): ryanodine receptor 2 isoform X1 [K04962]
  RYR3 (539899): ryanodine receptor 3 [K04963]
  TRDN (534061): triadin isoform X49 [K23449]
  CASQ1 (508394): calsequestrin-1 precursor [K23468]
  CASQ2 (528555): calsequestrin-2 [K23445]
  ASPH (286771): aspartyl/asparaginyl beta-hydroxylase [K00476; EC 1.14.11.16]
  CYSLTR1 (782045): cysteinyl leukotriene receptor 1 [K04322]
  CYSLTR2 (540387): cysteinyl leukotriene receptor 2 [K04323]
  CHRM2 (522170): muscarinic acetylcholine receptor M2 [K04130]
  ADRA1A (282134): alpha-1A adrenergic receptor [K04135]
  ADRA1B (407140): alpha-1B adrenergic receptor [K04136]
  ADRA1D (539543): alpha-1D adrenergic receptor [K04137]
  AGTR1 (281607): type-1 angiotensin II receptor [K04166]
  EDNRA (281749): endothelin-1 receptor precursor [K04197]
  EDNRB (281750): endothelin receptor type B precursor [K04198]
  F2R (526585): proteinase-activated receptor 1 precursor [K03914]
  GRM1 (540485): metabotropic glutamate receptor 1 [K04603]
  GRM5 (100336861): metabotropic glutamate receptor 5 isoform X1 [K04604]
  GRPR (532784): gastrin-releasing peptide receptor [K04169]
  HRH1 (281231): histamine H1 receptor [K04149]
  HTR2A (407230): 5-hydroxytryptamine receptor 2A [K04157]
  HTR2B (407135): 5-hydroxytryptamine receptor 2B [K04157]
  HTR2C (407134): 5-hydroxytryptamine receptor 2C [K04157]
  LHCGR (281900): lutropin-choriogonadotropic hormone receptor precursor [K04248]
  NTSR1 (528416): neurotensin receptor type 1 [K04211]
  OXTR (281371): oxytocin receptor [K04229]
  AVPR1A (538439): vasopressin V1a receptor [K04226]
  AVPR1B (282861): vasopressin V1b receptor [K04227]
  LTB4R2 (513386): leukotriene B4 receptor 2 [K04297]
  PTAFR (518283): platelet-activating factor receptor [K04279]
  PTGER1 (507437): prostaglandin E2 receptor EP1 subtype [K04258]
  PTGER3 (282330): prostaglandin E2 receptor EP3 subtype [K04260]
  PTGFR (282020): prostaglandin F2-alpha receptor [K04262]
  BDKRB1 (532119): B1 bradykinin receptor [K03915]
  BDKRB2 (538896): B2 bradykinin receptor [K03916]
  TACR1 (407133): substance-P receptor [K04222]
  TACR2 (282088): substance-K receptor [K04223]
  TACR3 (404136): neuromedin-K receptor [K04224]
  TBXA2R (538783): thromboxane A2 receptor [K04264]
  TRHR (281549): thyrotropin-releasing hormone receptor [K04282]
  517901: LOW QUALITY PROTEIN: thyrotropin-releasing hormone receptor-like [K04282]
  100847115: thyrotropin-releasing hormone receptor [K04282]
  CCKAR (506207): cholecystokinin receptor type A [K04194]
  CCKBR (281665): gastrin/cholecystokinin type B receptor [K04195]
  CXCR4 (281736): C-X-C chemokine receptor type 4 [K04189]
  GNAQ (536654): guanine nucleotide-binding protein G(q) subunit alpha [K04634]
  GNA11 (281788): guanine nucleotide-binding protein subunit alpha-11 [K04635]
  GNA14 (281789): guanine nucleotide-binding protein subunit alpha-14 [K04636]
  GNA15 (532029): guanine nucleotide-binding protein subunit alpha-15 [K04637]
  EGF (530315): LOW QUALITY PROTEIN: pro-epidermal growth factor [K04357]
  TGFA (540388): protransforming growth factor alpha isoform X1 [K08774]
  PDGFA (505908): platelet-derived growth factor subunit A precursor [K04359]
  PDGFB (540106): platelet-derived growth factor subunit B precursor [K17386]
  PDGFC (613787): platelet-derived growth factor C isoform X1 [K05450]
  PDGFD (525931): platelet-derived growth factor D [K05450]
  FGF1 (281160): fibroblast growth factor 1 [K18496]
  FGF2 (281161): fibroblast growth factor 2 precursor [K18497]
  FGF8 (326284): fibroblast growth factor 8 precursor [K04358]
  FGF10 (326285): fibroblast growth factor 10 precursor [K04358]
  FGF20 (539083): fibroblast growth factor 20 [K04358]
  FGF6 (540317): fibroblast growth factor 6 [K04358]
  FGF7 (616885): fibroblast growth factor 7 precursor [K04358]
  FGF16 (540758): fibroblast growth factor 16 [K04358]
  FGF4 (618474): fibroblast growth factor 4 precursor [K04358]
  FGF18 (533929): fibroblast growth factor 18 precursor [K04358]
  FGF22 (519657): fibroblast growth factor 22 precursor [K04358]
  FGF3 (618481): fibroblast growth factor 3 [K04358]
  FGF17 (100300257): fibroblast growth factor 17 isoform X1 [K04358]
  FGF5 (536771): fibroblast growth factor 5 precursor [K04358]
  FGF9 (613731): fibroblast growth factor 9 [K04358]
  FGF19 (521475): fibroblast growth factor 19 [K22603]
  FGF21 (785576): fibroblast growth factor 21 [K22429]
  FGF23 (530239): fibroblast growth factor 23 [K22428]
  VEGFA (281572): vascular endothelial growth factor A isoform 3 precursor [K05448]
  VEGFB (282121): vascular endothelial growth factor B precursor [K16858]
  VEGFD (286799): vascular endothelial growth factor D precursor [K05449]
  VEGFC (282122): vascular endothelial growth factor C precursor [K05449]
  NGF (281350): beta-nerve growth factor precursor [K02582]
  HGF (282879): hepatocyte growth factor precursor [K05460]
  MST1 (514667): hepatocyte growth factor-like protein precursor [K23441]
  GDNF (386587): glial cell line-derived neurotrophic factor precursor [K05452]
  EGFR (407217): epidermal growth factor receptor [K04361; EC 2.7.10.1]
  ERBB2 (505709): receptor tyrosine-protein kinase erbB-2 precursor [K05083; EC 2.7.10.1]
  ERBB3 (785655): receptor tyrosine-protein kinase erbB-3 precursor [K05084; EC 2.7.10.1]
  ERBB4 (522419): receptor tyrosine-protein kinase erbB-4 isoform X2 [K05085; EC 2.7.10.1]
  PDGFRA (282301): platelet-derived growth factor receptor alpha precursor [K04363; EC 2.7.10.1]
  PDGFRB (527165): platelet-derived growth factor receptor beta precursor [K05089; EC 2.7.10.1]
  FGFR1 (281768): fibroblast growth factor receptor 1 precursor [K04362; EC 2.7.10.1]
  FGFR2 (404193): fibroblast growth factor receptor 2 [K05093; EC 2.7.10.1]
  FGFR3 (281769): fibroblast growth factor receptor 3 precursor [K05094; EC 2.7.10.1]
  FGFR4 (317696): fibroblast growth factor receptor 4 precursor [K05095; EC 2.7.10.1]
  FLT1 (503620): vascular endothelial growth factor receptor 1 precursor [K05096; EC 2.7.10.1]
  FLT4 (338031): vascular endothelial growth factor receptor 3 isoform X1 [K05097; EC 2.7.10.1]
  KDR (407170): vascular endothelial growth factor receptor 2 precursor [K05098; EC 2.7.10.1]
  NTRK1 (353111): high affinity nerve growth factor receptor isoform X1 [K03176; EC 2.7.10.1]
  NTRK2 (505824): BDNF/NT-3 growth factors receptor precursor [K04360; EC 2.7.10.1]
  NTRK3 (539126): NT-3 growth factor receptor precursor [K05101; EC 2.7.10.1]
  MET (280855): hepatocyte growth factor receptor precursor [K05099; EC 2.7.10.1]
  MST1R (525504): macrophage-stimulating protein receptor isoform X1 [K05100; EC 2.7.10.1]
  RET (515924): proto-oncogene tyrosine-protein kinase receptor Ret precursor [K05126; EC 2.7.10.1]
  100300850: T cell receptor alpha chain V region [K10784]
  509513: T-cell receptor beta chain V region [K10785]
  100300510: T-cell receptor beta chain V region [K10785]
  524810: IgM precursor [K06856]
  100300716: immunoglobulin heavy variable 4-38-2 [K06856]
  100300806: immunoglobulin heavy variable 4-59 isoform X1 [K06856]
  104968484: immunoglobulin heavy variable 4-59 [K06856]
  PLCD1 (281986): 1-phosphatidylinositol 4,5-bisphosphate phosphodiesterase delta-1 [K05857; EC 3.1.4.11]
  PLCD4 (540771): 1-phosphatidylinositol 4,5-bisphosphate phosphodiesterase delta-4 [K05857; EC 3.1.4.11]
  PLCD3 (513057): 1-phosphatidylinositol 4,5-bisphosphate phosphodiesterase delta-3 [K05857; EC 3.1.4.11]
  PLCB1 (287026): 1-phosphatidylinositol 4,5-bisphosphate phosphodiesterase beta-1 [K05858; EC 3.1.4.11]
  PLCB4 (281985): 1-phosphatidylinositol 4,5-bisphosphate phosphodiesterase beta-4 [K05858; EC 3.1.4.11]
  PLCB3 (515669): 1-phosphatidylinositol 4,5-bisphosphate phosphodiesterase beta-3 [K05858; EC 3.1.4.11]
  PLCB2 (508888): 1-phosphatidylinositol 4,5-bisphosphate phosphodiesterase beta-2 [K05858; EC 3.1.4.11]
  PLCG1 (281987): 1-phosphatidylinositol 4,5-bisphosphate phosphodiesterase gamma-1 [K01116; EC 3.1.4.11]
  PLCG2 (100337091): 1-phosphatidylinositol 4,5-bisphosphate phosphodiesterase gamma-2 [K05859; EC 3.1.4.11]
  PLCE1 (519037): 1-phosphatidylinositol 4,5-bisphosphate phosphodiesterase epsilon-1 [K05860; EC 3.1.4.11]
  PLCZ1 (497026): 1-phosphatidylinositol 4,5-bisphosphate phosphodiesterase zeta-1 [K05861; EC 3.1.4.11]
  ITPR1 (317697): inositol 1,4,5-trisphosphate receptor type 1 [K04958]
  ITPR2 (281878): inositol 1,4,5-trisphosphate receptor type 2 [K04959]
  ITPR3 (281879): inositol 1,4,5-trisphosphate receptor type 3 [K04960]
  CD38 (327677): ADP-ribosyl cyclase/cyclic ADP-ribose hydrolase 1 [K01242; EC 3.2.2.6, 2.4.99.20]
  TPCN1 (510830): two pore channel protein 1 isoform X4 [K16896]
  TPCN2 (516679): two pore channel protein 2 [K14077]
  MCOLN1 (505738): mucolipin-1 isoform 2 [K04992]
  MCOLN2 (532671): mucolipin-2 [K04993]
  MCOLN3 (514345): mucolipin-3 [K04994]
  SPHK1 (618605): sphingosine kinase 1 isoform X3 [K04718; EC 2.7.1.91]
  SPHK2 (533103): sphingosine kinase 2 isoform X2 [K04718; EC 2.7.1.91]
  MCU (536656): calcium uniporter protein, mitochondrial precursor [K20858]
  VDAC1 (282119): voltage-dependent anion-selective channel protein 1 [K05862]
  VDAC2 (282120): voltage-dependent anion-selective channel protein 2 [K15040]
  VDAC3 (282716): voltage-dependent anion-selective channel protein 3 [K15041]
  SLC25A4 (282478): ADP/ATP translocase 1 [K05863]
  SLC25A5 (282479): ADP/ATP translocase 2 [K05863]
  SLC25A6 (282480): ADP/ATP translocase 3 [K05863]
  SLC25A31 (541168): ADP/ATP translocase 4 [K05863]
  787122: ADP/ATP translocase 1 [K05863]
  132344463: ADP/ATP translocase 3 [K05863]
  PPIF (414346): peptidyl-prolyl cis-trans isomerase F, mitochondrial precursor [K09565; EC 5.2.1.8]
  TNNC1 (509486): troponin C, slow skeletal and cardiac muscles [K05865]
  TNNC2 (615428): troponin C, skeletal muscle [K12042]
  CALM (326597): calmodulin [K02183]
  CALM3 (520277): calmodulin-3 [K02183]
  CALM1 (617095): calmodulin-1 [K02183]
  CALML5 (520404): calmodulin-like protein 5 [K02183]
  CALM2 (100297344): calmodulin-2 [K02183]
  CALML6 (617412): LOW QUALITY PROTEIN: calmodulin-like protein 6 [K02183]
  104973792: uncharacterized protein LOC104973792 [K02183]
  CALML4 (539277): calmodulin-like protein 4 [K02183]
  PHKG1 (540682): phosphorylase b kinase gamma catalytic chain, skeletal muscle/heart isoform [K00871; EC 2.7.11.19]
  PHKG2 (512670): phosphorylase b kinase gamma catalytic chain, liver/testis isoform [K00871; EC 2.7.11.19]
  PHKB (511783): LOW QUALITY PROTEIN: phosphorylase b kinase regulatory subunit beta [K07190]
  PHKA1 (100336808): phosphorylase b kinase regulatory subunit alpha, skeletal muscle isoform isoform X2 [K07190]
  PHKA2 (515732): phosphorylase b kinase regulatory subunit alpha, liver isoform [K07190]
  MYLK (338037): myosin light chain kinase, smooth muscle isoform 1 [K00907; EC 2.7.11.18]
  MYLK2 (533378): myosin light chain kinase 2, skeletal/cardiac muscle [K00907; EC 2.7.11.18]
  MYLK3 (526379): myosin light chain kinase 3 isoform X1 [K00907; EC 2.7.11.18]
  MYLK4 (518025): myosin light chain kinase family member 4 isoform X1 [K00907; EC 2.7.11.18]
  CAMK1G (511504): calcium/calmodulin-dependent protein kinase type 1G [K08794; EC 2.7.11.17]
  CAMK1 (520498): calcium/calmodulin-dependent protein kinase type 1 [K08794; EC 2.7.11.17]
  CAMK1D (526873): calcium/calmodulin-dependent protein kinase type 1D isoform X1 [K08794; EC 2.7.11.17]
  CAMK2G (282162): calcium/calmodulin-dependent protein kinase type II subunit gamma [K04515; EC 2.7.11.17]
  CAMK2B (525416): calcium/calmodulin-dependent protein kinase type II subunit beta [K04515; EC 2.7.11.17]
  CAMK2A (530719): calcium/calmodulin-dependent protein kinase type II subunit alpha [K04515; EC 2.7.11.17]
  CAMK2D (532713): calcium/calmodulin-dependent protein kinase type II subunit delta [K04515; EC 2.7.11.17]
  CAMK4 (100337083): calcium/calmodulin-dependent protein kinase type IV isoform X2 [K05869; EC 2.7.11.17]
  PPP3CA (286852): protein phosphatase 3 catalytic subunit alpha [K04348; EC 3.1.3.16]
  PPP3CC (533527): serine/threonine-protein phosphatase 2B catalytic subunit gamma isoform [K04348; EC 3.1.3.16]
  PPP3CB (790867): serine/threonine-protein phosphatase 2B catalytic subunit beta isoform [K04348; EC 3.1.3.16]
  PPP3R1 (282321): calcineurin subunit B type 1 [K06268]
  PPP3R2 (617585): calcineurin subunit B type 2 [K06268]
  TFEB (510032): transcription factor EB [K15590]
  NFATC1 (511224): nuclear factor of activated T-cells, cytoplasmic 1 [K04446]
  NFATC2 (530401): nuclear factor of activated T-cells, cytoplasmic 2 isoform X1 [K17332]
  NFATC3 (541127): nuclear factor of activated T-cells, cytoplasmic 3 [K17333]
  NFATC4 (788119): nuclear factor of activated T-cells, cytoplasmic 4 [K17334]
  NOS1 (536132): nitric oxide synthase 1 isoform X1 [K13240; EC 1.14.13.39]
  NOS2 (282876): nitric oxide synthase, inducible [K13241; EC 1.14.13.39]
  NOS3 (287024): nitric oxide synthase, endothelial [K13242; EC 1.14.13.39]
  PDE1A (281969): dual specificity calcium/calmodulin-dependent 3',5'-cyclic nucleotide phosphodiesterase 1A [K13755; EC 3.1.4.17]
  PDE1B (281970): dual specificity calcium/calmodulin-dependent 3',5'-cyclic nucleotide phosphodiesterase 1B [K13755; EC 3.1.4.17]
  PDE1C (526211): dual specificity calcium/calmodulin-dependent 3',5'-cyclic nucleotide phosphodiesterase 1C isoform X6 [K13755; EC 3.1.4.17]
  PTK2B (541008): protein-tyrosine kinase 2-beta [K05871; EC 2.7.10.2]
  ITPKB (540877): inositol-trisphosphate 3-kinase B isoform X1 [K00911; EC 2.7.1.127]
  ITPKA (615813): inositol-trisphosphate 3-kinase A [K00911; EC 2.7.1.127]
  ITPKC (534051): inositol-trisphosphate 3-kinase C [K00911; EC 2.7.1.127]
  PRKCA (282001): protein kinase C alpha type [K02677; EC 2.7.11.13]
  PRKCB (282325): protein kinase C beta type [K19662; EC 2.7.11.13]
  PRKCG (282002): protein kinase C gamma type [K19663; EC 2.7.11.13]

[Compounds on the reference map, across all species]
ATP; NADH; Calcium cation; Diacylglycerol; 3',5'-Cyclic AMP; D-myo-Inositol 1,4,5-trisphosphate; Sodium cation; Sphingosine 1-phosphate; 1-Phosphatidyl-1D-myo-inositol 3,5-bisphosphate; Cyclic ADP-ribose; Nicotinic acid adenine dinucleotide phosphate

[Related pathways]
  MAPK signaling pathway; Phosphatidylinositol signaling system; Apoptosis; Long-term potentiation; Long-term depression

[References]
  Berridge MJ et al. Calcium signalling: dynamics, homeostasis and remodelling. Nat Rev Mol Cell Biol 4:517-29 (2003) doi:10.1038/nrm1155
  Berridge MJ et al. The versatility and universality of calcium signalling. Nat Rev Mol Cell Biol 1:11-21 (2000) doi:10.1038/35036035
  Wang MC et al. L-type voltage-gated calcium channels: understanding function through structure. FEBS Lett 564:245-50 (2004) doi:10.1016/S0014-5793(04)00253-4
  Ferrier GR and Howlett SE. Cardiac excitation-contraction coupling: role of membrane potential in regulation of contraction. Am J Physiol Heart Circ Physiol 280:H1928-44 (2001) doi:10.1152/ajpheart.2001.280.5.H1928
  Keef KD et al. Regulation of cardiac and smooth muscle Ca(2+) channels (Ca(V)1.2a,b) by protein kinases. Am J Physiol Cell Physiol 281:C1743-56 (2001) doi:10.1152/ajpcell.2001.281.6.C1743
  Hell JW et al. Differential phosphorylation of two size forms of the N-type calcium channel alpha 1 subunit which have different COOH termini. J Biol Chem 269:7390-6 (1994) PMID:8125957
  Yunker AM. Modulation and pharmacology of low voltage-activated ("T-Type") calcium channels. J Bioenerg Biomembr 35:577-98 (2003) doi:10.1023/B:JOBB.0000008025.65675.37
  Yakel JL. Calcineurin regulation of synaptic function: from ion channels to transmitter release and gene transcription. Trends Pharmacol Sci 18:124-34 (1997) PMID:9149541
  Fukunaga K and Miyamoto E. A working model of CaM kinase II activity in hippocampal long-term potentiation and memory. Neurosci Res 38:3-17 (2000) doi:10.1016/S0168-0102(00)00139-5
  Della Rocca GJ et al. Ras-dependent mitogen-activated protein kinase activation by G protein-coupled receptors. Convergence of Gi- and Gq-mediated pathways on calcium/calmodulin, Pyk2, and Src kinase. J Biol Chem 272:19125-32 (1997) PMID:9235901
  Furuichi T and Mikoshiba K. Inositol 1, 4, 5-trisphosphate receptor-mediated Ca2+ signaling in the brain. J Neurochem 64:953-60 (1995) PMID:7861177
  Bruce JI et al. Crosstalk between cAMP and Ca2+ signaling in non-excitable cells. Cell Calcium 34:431-44 (2003) doi:10.1016/S0143-4160(03)00150-7
  Lee HC et al. Structures and activities of cyclic ADP-ribose, NAADP and their metabolic enzymes. Mol Cell Biochem 193:89-98 (1999) doi:10.1007/978-1-4419-8740-2_13
  Crompton M. Mitochondrial intermembrane junctional complexes and their role in cell death. J Physiol 529 Pt 1:11-21 (2000) doi:10.1111/j.1469-7793.2000.00011.x
  Grewal SS et al. Extracellular-signal-regulated kinase signalling in neurons. Curr Opin Neurobiol 9:544-53 (1999) doi:10.1016/S0959-4388(99)00010-0
  Trushin SA et al. Protein kinase Calpha (PKCalpha) acts upstream of PKCtheta to activate IkappaB kinase and NF-kappaB in T lymphocytes. Mol Cell Biol 23:7068-81 (2003) doi:10.1128/MCB.23.19.7068-7081.2003
  Hutchins JR et al. Regulation of Cdc2/cyclin B activation in Xenopus egg extracts via inhibitory phosphorylation of Cdc25C phosphatase by Ca(2+)/calmodulin-dependent protein [corrected] kinase II. Mol Biol Cell 14:4003-14 (2003) doi:10.1091/mbc.E03-02-0061
  Tornquist K. Sphingosine 1-phosphate, sphingosine kinase and autocrine calcium signalling in thyroid cells. Acta Physiol (Oxf) 204:151-7 (2012) doi:10.1111/j.1748-1716.2011.02265.x
  Feske S. Immunodeficiency due to defects in store-operated calcium entry. Ann N Y Acad Sci 1238:74-90 (2011) doi:10.1111/j.1749-6632.2011.06240.x
  Giachini FR et al. STIM1/Orai1-mediated store-operated Ca2+ entry: the tip of the iceberg. Braz J Med Biol Res 44:1080-7 (2011) doi:10.1590/S0100-879X2011007500133
  Baba Y and Kurosaki T. [Regulation of store-operated calcium entry by STIM1]. Seikagaku 80:1123-8 (2008)
  Galione A et al. The acid test: the discovery of two-pore channels (TPCs) as NAADP-gated endolysosomal Ca(2+) release channels. Pflugers Arch 458:869-76 (2009) doi:10.1007/s00424-009-0682-y
  Beard NA et al. Ca(2+) signaling in striated muscle: the elusive roles of triadin, junctin, and calsequestrin. Eur Biophys J 39:27-36 (2009) doi:10.1007/s00249-009-0449-6
  Marty I. Triadin regulation of the ryanodine receptor complex. J Physiol 593:3261-6 (2015) doi:10.1113/jphysiol.2014.281147
  Arvanitis DA et al. Histidine-rich calcium binding protein: the new regulator of sarcoplasmic reticulum calcium cycling. J Mol Cell Cardiol 50:43-9 (2011) doi:10.1016/j.yjmcc.2010.08.021
